Organism: Aquilegia oxysepala
Source: MapMan bin assignment (PLAZA 5.0)

Genes assigned to this bin (1):
- Aqoxy3G00794

MapMan bin: Multi-process regulation > phosphatidylinositol and inositol phosphate system > biosynthesis > inositol phosphate kinase activities > bifunctional inositol pyrophosphate kinase and phosphatase (VIP)
Identifier: 27.5.1.5.5
Parent bin: Multi-process regulation > phosphatidylinositol and inositol phosphate system > biosynthesis > inositol phosphate kinase activities
